A KEGG organism pathway
Organism: Maniola jurtina (meadow brown) (Eukaryotes > Animals > Insects > Lepidoptera)
The steps and any description are KEGG's general ones. This genome's genes are matched to them by orthology.

## Reactions
  1-(1-Alkenyl)-sn-glycero-3-phosphocholine => sn-Glycero-3-phosphocholine. 1-(1-Alkenyl)-sn-glycero-3-phosphocholine + H2O <=> Aldehyde + sn-Glycero-3-phosphocholine (R02745, EC 3.3.2.2). Catalysed by alkenylglycerophosphocholine hydrolase: 123876459.
  sn-Glycero-3-phosphoethanolamine => 1-(1-Alkenyl)-sn-glycero-3-phosphoethanolamine. 1-(1-Alkenyl)-sn-glycero-3-phosphoethanolamine + H2O <=> Aldehyde + sn-Glycero-3-phosphoethanolamine (R03415, EC 3.3.2.2). Catalysed by alkenylglycerophosphocholine hydrolase: 123876459.
  O-1-Alk-1-enyl-2-acyl-sn-glycero-3-phosphoethanolamine => 1-(1-Alkenyl)-sn-glycero-3-phosphoethanolamine. O-1-Alk-1-enyl-2-acyl-sn-glycero-3-phosphoethanolamine + H2O <=> 1-(1-Alkenyl)-sn-glycero-3-phosphoethanolamine + Carboxylate (R07379, EC 3.1.1.4). Catalysed by secretory phospholipase A2: 123868768, 123871415, GXIVsPLA2 (123873959), 123878878; phospholipase B1, membrane-associated: 123867582; calcium-independent phospholipase A2: iPLA2-VIA (123868051).
  O-1-Alk-1-enyl-2-acyl-sn-glycero-3-phosphoethanolamine <=> 1-Alkenyl-2-acylglycerol. O-1-Alk-1-enyl-2-acyl-sn-glycero-3-phosphoethanolamine + CMP <=> 1-Alkenyl-2-acylglycerol + CDP-ethanolamine (R07384, EC 2.7.8.1). Catalysed by ethanolaminephosphotransferase: 123865776, 123869640; choline/ethanolamine phosphotransferase: bbc (123865961).
  O-1-Alk-1-enyl-2-acyl-sn-glycero-3-phosphoethanolamine => 2-Acyl-1-(1-alkenyl)-sn-glycero-3-phosphate. O-1-Alk-1-enyl-2-acyl-sn-glycero-3-phosphoethanolamine + H2O <=> 2-Acyl-1-(1-alkenyl)-sn-glycero-3-phosphate + Ethanolamine (R07385, EC 3.1.4.4). Catalysed by phospholipase D1/2: Pld (123866039); phospholipase D3/4: 123870193.
  1-Alkyl-2-acetyl-sn-glycerol => 2-Acetyl-1-alkyl-sn-glycero-3-phosphocholine. CDP-choline + 1-Alkyl-2-acetyl-sn-glycerol <=> CMP + 2-Acetyl-1-alkyl-sn-glycero-3-phosphocholine (R04321, EC 2.7.8.2). Catalysed by choline/ethanolamine phosphotransferase: bbc.
  2-Acetyl-1-alkyl-sn-glycero-3-phosphocholine => 1-Organyl-2-lyso-sn-glycero-3-phosphocholine. 2-Acetyl-1-alkyl-sn-glycero-3-phosphocholine + H2O <=> 1-Organyl-2-lyso-sn-glycero-3-phosphocholine + Acetate (R04452, EC 3.1.1.47). Catalysed by platelet-activating factor acetylhydrolase IB subunit alpha: Lis-1 (123872377); platelet-activating factor acetylhydrolase IB subunit beta/gamma: Paf-AHalpha (123868797).
  1-Organyl-2-lyso-sn-glycero-3-phosphocholine => 2-Acetyl-1-alkyl-sn-glycero-3-phosphocholine. Acetyl-CoA + 1-Organyl-2-lyso-sn-glycero-3-phosphocholine <=> CoA + 2-Acetyl-1-alkyl-sn-glycero-3-phosphocholine (R03437, EC 2.3.1.67). Catalysed by lysophosphatidylcholine acyltransferase / lyso-PAF acetyltransferase: LPCAT (123868399).
  1-Organyl-2-lyso-sn-glycero-3-phosphocholine => 1-Radyl-2-acyl-sn-glycero-3-phosphocholine. Acyl-CoA + 1-Organyl-2-lyso-sn-glycero-3-phosphocholine <=> CoA + 1-Radyl-2-acyl-sn-glycero-3-phosphocholine (R03438, EC 2.3.1.23). Catalysed by lysophosphatidylcholine acyltransferase / lyso-PAF acetyltransferase: LPCAT.
  1-Radyl-2-acyl-sn-glycero-3-phosphocholine => 1-Organyl-2-lyso-sn-glycero-3-phosphocholine. 1-Radyl-2-acyl-sn-glycero-3-phosphocholine + H2O <=> 1-Organyl-2-lyso-sn-glycero-3-phosphocholine + Carboxylate (R07387, EC 3.1.1.4). Catalysed by secretory phospholipase A2: 123868768, 123871415, GXIVsPLA2, 123878878; phospholipase B1, membrane-associated: 123867582; calcium-independent phospholipase A2: iPLA2-VIA.
  2-Acyl-1-alkyl-sn-glycero-3-phosphate => 1-Alkyl-2-acylglycerol. 2-Acyl-1-alkyl-sn-glycero-3-phosphate + H2O <=> 1-Alkyl-2-acylglycerol + Orthophosphate (R04162, EC 3.1.3.4). Catalysed by phospholipid phosphatase: 123875747, 123875751, 123875756, 123876012, 123876013, 123876014.
  1-Alkyl-2-acylglycerol => 1-Alkyl-2-acylglycerophosphoethanolamine. CDP-ethanolamine + 1-Alkyl-2-acylglycerol <=> CMP + 1-Alkyl-2-acylglycerophosphoethanolamine (R06364, EC 2.7.8.1). Catalysed by ethanolaminephosphotransferase: 123865776, 123869640; choline/ethanolamine phosphotransferase: bbc.
  1-Alkyl-2-acylglycerophosphoethanolamine => O-1-Alk-1-enyl-2-acyl-sn-glycero-3-phosphoethanolamine. 1-Alkyl-2-acylglycerophosphoethanolamine + 2 Ferrocytochrome b5 + Oxygen + 2 H+ <=> O-1-Alk-1-enyl-2-acyl-sn-glycero-3-phosphoethanolamine + 2 Ferricytochrome b5 + 2 H2O (R04571, EC 1.14.19.77). Catalysed by plasmanylethanolamine desaturase: Kua (123867276).
  1-Alkyl-2-acylglycerol => 1-Radyl-2-acyl-sn-glycero-3-phosphocholine. 1-Alkyl-2-acylglycerol + CDP-choline <=> 1-Radyl-2-acyl-sn-glycero-3-phosphocholine + CMP (R07389, EC 2.7.8.2). Catalysed by choline/ethanolamine phosphotransferase: bbc.
  Acylglycerone phosphate => O-Alkylglycerone phosphate. Acylglycerone phosphate + Long-chain alcohol <=> O-Alkylglycerone phosphate + Long-chain acid anion (R04311, EC 2.5.1.26). Catalysed by alkyldihydroxyacetonephosphate synthase: Agps (123872025).

Name of this pathway: Ether lipid metabolism - Maniola jurtina (meadow brown)
KEGG pathway mju00565
Class: Metabolism > Lipid metabolism
